Pathway: Degradation of flavonoids - Petrocella atlantisensis
KEGG pathway cbar00946
Organism: Petrocella atlantisensis (Prokaryotes > Bacteria > Clostridia > Petrocella)
Projected from a reference pathway through KEGG orthologs, so not all of it need apply to this organism.
Class: Metabolism > Biosynthesis of other secondary metabolites

Flavonoids are polyphenolic compounds with the C6-C3-C6 skeleton structure. Natural flavonoids, including their O-glycoside and C-glycoside forms, are synthesized as plant secondary metabolites and thus ubiquitously found in foods of plant origin. Because of the potential health benefits of dietary flavonoids, there has been much interest in characterizing the involvement of gut microbiome and identifying key metabolites and their interactions. For example, equol metabolized from soy products is known to have estrogenic activity.

Reactions:
* Daidzin => Daidzein. Daidzin + H2O <=> Daidzein + beta-D-Glucose (R13051, EC 3.2.1.21). Catalysed by beta-glucosidase: bglA (PATL70BA_1637).
* Genistin => Genistein. Genistin + H2O <=> Genistein + beta-D-Glucose (R13052, EC 3.2.1.21). Catalysed by beta-glucosidase: bglA.
* Isoquercitrin => Quercetin. Isoquercitrin + H2O <=> Quercetin + beta-D-Glucose (R13065, EC 3.2.1.21). Catalysed by beta-glucosidase: bglA.
* Naringenin 7-O-beta-D-glucoside => Naringenin. Naringenin 7-O-beta-D-glucoside + H2O <=> Naringenin + beta-D-Glucose (R13081, EC 3.2.1.21). Catalysed by beta-glucosidase: bglA.
